Pathway: ATP-dependent chromatin remodeling - Neoarius graeffei (lesser salmon catfish)
KEGG pathway ngra03082
Organism: Neoarius graeffei (lesser salmon catfish) (Eukaryotes > Animals > Fishes > Siluriformes)
Genes are placed on KEGG's reference pathway by orthology. The organism may not use every step.
Class: Genetic Information Processing > Chromosome

## Genes
  pole3 (132876061): (RefSeq) DNA polymerase epsilon subunit 3 [K02326; EC 2.7.7.7]
  132885212: ruvB-like 1 [K04499; EC 5.6.2.4]
  132885215: ruvB-like 1 [K04499; EC 5.6.2.4]
  uchl5 (132899730): (RefSeq) ubiquitin carboxyl-terminal hydrolase isozyme L5 [K05610; EC 3.4.19.12]
  actb1 (132866004): actin beta/gamma 1 [K05692]
  actb2 (132900763): actin beta/gamma 1 [K05692]
  hdac1 (132870817): (RefSeq) histone deacetylase 1 [K06067; EC 3.5.1.98]
  132871970: histone deacetylase 2-like [K06067; EC 3.5.1.98]
  132876228: histone deacetylase 2 [K06067; EC 3.5.1.98]
  trrap (132898243): transformation/transcription domain-associated protein [K08874]
  yy1b (132883777): transcription factor YY [K09201]
  yy1a (132894364): transcription factor YY [K09201]
  rbbp7 (132899650): histone-binding protein RBBP4 [K10752]
  rbbp4 (132900632): histone-binding protein RBBP4 [K10752]
  132866702: late histone H2A.2.2-like [K11251]
  kat5b (132875353): (RefSeq) histone acetyltransferase KAT5b isoform X1 [K11304; EC 2.3.1.48]
  ep400 (132892831): E1A-binding protein p400 [K11320; EC 5.6.2.-]
  brd8b (132882051): bromodomain-containing protein 8 [K11321]
  epc1b (132871641): enhancer of polycomb-like protein [K11322]
  epc2 (132891560): enhancer of polycomb-like protein [K11322]
  epc1a (132898495): enhancer of polycomb-like protein [K11322]
  dmap1 (132893445): DNA methyltransferase 1-associated protein 1 [K11324]
  ruvbl2 (132875357): (RefSeq) ruvB-like 2 [K11338; EC 5.6.2.3]
  morf4l1 (132888009): mortality factor 4-like protein 1 [K11339]
  actl6a (132885314): actin-like protein 6A [K11340]
  mrgbp (132896865): MRG-binding protein [K11343]
  meaf6 (132882111): chromatin modification-related protein EAF6 [K11344]
  mbd2 (132876165): methyl-CpG-binding domain protein 2 [K11590]
  smarca4a (132868624): SWI/SNF-related matrix-associated actin-dependent regulator of chromatin subfamily A member 2/4 [K11647; EC 5.6.2.-]
  smarca2 (132872416): SWI/SNF-related matrix-associated actin-dependent regulator of chromatin subfamily A member 2/4 [K11647; EC 5.6.2.-]
  132884870: SWI/SNF-related matrix-associated actin-dependent regulator of chromatin subfamily A member 2/4 [K11647; EC 5.6.2.-]
  132895157: SWI/SNF-related matrix-associated actin-dependent regulator of chromatin subfamily B member 1 [K11648]
  smarcc1a (132867541): SWI/SNF-related matrix-associated actin-dependent regulator of chromatin subfamily C [K11649]
  smarcc2 (132885524): SWI/SNF-related matrix-associated actin-dependent regulator of chromatin subfamily C [K11649]
  smarcc1b (132900864): SWI/SNF-related matrix-associated actin-dependent regulator of chromatin subfamily C [K11649]
  smarcd1 (132874655): SWI/SNF-related matrix-associated actin-dependent regulator of chromatin subfamily D [K11650]
  smarcd3a (132893484): SWI/SNF-related matrix-associated actin-dependent regulator of chromatin subfamily D [K11650]
  smarcd3b (132893538): SWI/SNF-related matrix-associated actin-dependent regulator of chromatin subfamily D [K11650]
  smarcd2 (132898007): SWI/SNF-related matrix-associated actin-dependent regulator of chromatin subfamily D [K11650]
  smarce1 (132868418): SWI/SNF-related matrix-associated actin-dependent regulator of chromatin subfamily E member 1 [K11651]
  arid1ab (132870949): AT-rich interactive domain-containing protein 1 [K11653]
  arid1b (132883891): AT-rich interactive domain-containing protein 1 [K11653]
  arid1aa (132886972): AT-rich interactive domain-containing protein 1 [K11653]
  132894622: AT-rich interactive domain-containing protein 1 [K11653]
  smarca5 (132889730): SWI/SNF-related matrix-associated actin-dependent regulator of chromatin subfamily A member 5 [K11654; EC 5.6.2.-]
  baz1a (132894493): bromodomain adjacent to zinc finger domain protein 1A [K11655]
  chrac1 (132900569): chromatin accessibility complex protein 1 [K11656]
  rsf1b.1 (132873738): remodeling and spacing factor 1 [K11657]
  rsf1a (132887815): remodeling and spacing factor 1 [K11657]
  baz1b (132887855): bromodomain adjacent to zinc finger domain protein 1B [K11658]
  mta2 (132894260): metastasis-associated protein MTA [K11660]
  mta1 (132894391): metastasis-associated protein MTA [K11660]
  mta3 (132898536): metastasis-associated protein MTA [K11660]
  srcap (132897623): helicase SRCAP/SWR1 [K11661; EC 5.6.2.-]
  actr6 (132890852): actin-related protein 6 [K11662]
  znhit1 (132875618): zinc finger HIT domain-containing protein 1 [K11663]
  ino80 (132883108): chromatin-remodeling ATPase INO80 [K11665; EC 5.6.2.-]
  ino80c (132867953): INO80 complex subunit C [K11667]
  ino80db (132884914): INO80 complex subunit D [K11668]
  ino80da (132891926): INO80 complex subunit D [K11668]
  nfrkb (132895488): nuclear factor related to kappa-B-binding protein [K11671]
  actr5 (132892483): actin-related protein 5 [K11672]
  actr8 (132892996): actin-related protein 8 [K11673]
  mcrs1 (132874623): microspherule protein 1 [K11674]
  smarca1 (132875774): SWI/SNF-related matrix-associated actin-dependent regulator of chromatin subfamily A member 1 [K11727; EC 5.6.2.-]
  bptf (132868587): nucleosome-remodeling factor subunit BPTF isoform X1 [K11728]
  pbrm1 (132874645): protein polybromo-1 [K11757]
  pbrm1l (132885100): protein polybromo-1 [K11757]
  arid2 (132881635): AT-rich interactive domain-containing protein 2 [K11765]
  dpf2 (132875642): zinc finger protein ubi-d4 [K13196]
  dpf2l (132890809): zinc finger protein ubi-d4 [K13196]
  baz2a (132895926): bromodomain adjacent to zinc finger domain protein 2A [K15224]
  ss18 (132878447): protein SSXT [K15623]
  132895989: protein SSXT [K15623]
  brd9 (132867403): bromodomain-containing protein 9 [K22184]
  phf10 (132889238): BRG1-associated factor 45A [K22197]
  dpf3 (132883115): zinc finger protein neuro-d4/cer-d4 [K22198]
  132894330: zinc finger protein neuro-d4/cer-d4 [K22198]
  dpf1 (132900140): zinc finger protein neuro-d4/cer-d4 [K22198]
  132871817: transcriptional repressor p66 [K23194]
  132886781: transcriptional repressor p66 [K23194]
  gatad2ab (132899482): transcriptional repressor p66 [K23194]
  gatad2b (132900638): transcriptional repressor p66 [K23194]
  phf6 (132890690): PHD finger protein 6 [K23310]
  bcl7a (132872178): B-cell CLL/lymphoma 7 protein [K25605]
  bcl7ba (132873546): B-cell CLL/lymphoma 7 protein [K25605]
  bcl7bb (132887416): B-cell CLL/lymphoma 7 protein [K25605]
  bicra (132888058): BRD4-interacting chromatin-remodeling complex-associated protein [K25612]
  132890940: cat eye syndrome critical region protein 2 [K25830]
  132873612: cyclin-dependent kinase 2-associated protein 1 [K26454]
